1,4-dihydroxy-2-naphthoate biosynthesis in Rhodobacter viridis

Class: Quinol/quinone metabolism. Proteins placed by automatic annotation (unreviewed entries).

Other members. Genes: C8J30_11742 (A0A318TRM5)
